# Thiamine metabolism - Tepidibacter aestuarii
KEGG pathway teb00730
Organism: Tepidibacter aestuarii (Prokaryotes > Bacteria > Clostridia > Tepidibacter)
Genes are placed on KEGG's reference pathway by orthology. The organism may not use every step.
Class: Metabolism > Metabolism of cofactors and vitamins

Thiamine salvage pathway, HMP/HET => TMP (module M00899, complete in this genome)
(1) 5-(2-Hydroxyethyl)-4-methylthiazole => 4-Methyl-5-(2-phosphooxyethyl)thiazole. ATP + 5-(2-Hydroxyethyl)-4-methylthiazole <=> ADP + 4-Methyl-5-(2-phosphooxyethyl)thiazole (R04448, EC 2.7.1.50). Catalysed by hydroxyethylthiazole kinase: thiM (T8CH_0529).
(2) New starting compound: 4-Amino-5-hydroxymethyl-2-methylpyrimidine => 4-Amino-2-methyl-5-(phosphooxymethyl)pyrimidine. ATP + 4-Amino-5-hydroxymethyl-2-methylpyrimidine <=> ADP + 4-Amino-2-methyl-5-(phosphooxymethyl)pyrimidine (R03471, EC 2.7.1.49). Catalysed by hydroxymethylpyrimidine/phosphomethylpyrimidine kinase: thiD (T8CH_0528).
(3) 4-Amino-2-methyl-5-(phosphooxymethyl)pyrimidine => 4-Amino-5-hydroxymethyl-2-methylpyrimidine diphosphate. ATP + 4-Amino-2-methyl-5-(phosphooxymethyl)pyrimidine <=> ADP + 4-Amino-5-hydroxymethyl-2-methylpyrimidine diphosphate (R04509, EC 2.7.4.7). Catalysed by hydroxymethylpyrimidine/phosphomethylpyrimidine kinase: thiD.
(4) 4-Amino-5-hydroxymethyl-2-methylpyrimidine diphosphate + 4-Methyl-5-(2-phosphooxyethyl)thiazole => Thiamin monophosphate. 4-Amino-5-hydroxymethyl-2-methylpyrimidine diphosphate + 4-Methyl-5-(2-phosphooxyethyl)thiazole <=> Diphosphate + Thiamin monophosphate (R03223, EC 2.5.1.3). Catalysed by thiamine-phosphate pyrophosphorylase: thiE (T8CH_0532), T8CH_0607.

Thiamine biosynthesis, prokaryotes, AIR (+ DXP/tyrosine) => TMP/TPP (module M00127, partly present)
(1) Sulfur-carrier protein => Adenylyl-[sulfur-carrier protein]. Sulfur-carrier protein + ATP <=> Adenylyl-[sulfur-carrier protein] + Diphosphate (R07459, EC 2.7.7.73). Catalysed by sulfur carrier protein ThiS adenylyltransferase: T8CH_0611.
(2) Adenylyl-[sulfur-carrier protein] => Thiocarboxy-[sulfur-carrier protein]. [Enzyme]-S-sulfanylcysteine + Adenylyl-[sulfur-carrier protein] + Reduced acceptor <=> AMP + Thiocarboxy-[sulfur-carrier protein] + [Enzyme]-cysteine + Acceptor (R07461, EC 2.8.1.4). Catalysed by tRNA uracil 4-sulfurtransferase: trmG (T8CH_0678).
(3) New starting compound: L-Tyrosine => Iminoglycine. L-Tyrosine + S-Adenosyl-L-methionine + Reduced acceptor <=> Iminoglycine + 4-Cresol + 5'-Deoxyadenosine + L-Methionine + Acceptor (R10246, EC 4.1.99.19). Catalysed by 2-iminoacetate synthase: T8CH_0609, T8CH_3075.
(4) 1-Deoxy-D-xylulose 5-phosphate + Iminoglycine + Thiocarboxy-[sulfur-carrier protein] => 2-[(2R,5Z)-2-Carboxy-4-methylthiazol-5(2H)-ylidene]ethyl phosphate. 1-Deoxy-D-xylulose 5-phosphate + Iminoglycine + Thiocarboxy-[sulfur-carrier protein] <=> 2-[(2R,5Z)-2-Carboxy-4-methylthiazol-5(2H)-ylidene]ethyl phosphate + Sulfur-carrier protein + 2 H2O (R10247, EC 2.8.1.10). Catalysed by thiazole synthase: thiG (T8CH_0610).
(5) 2-[(2R,5Z)-2-Carboxy-4-methylthiazol-5(2H)-ylidene]ethyl phosphate => 2-(2-Carboxy-4-methylthiazol-5-yl)ethyl phosphate. Reaction R09977. No gene is listed for this step.
(6) New starting compound: Aminoimidazole ribotide => 4-Amino-2-methyl-5-(phosphooxymethyl)pyrimidine. Aminoimidazole ribotide + S-Adenosyl-L-methionine <=> 4-Amino-2-methyl-5-(phosphooxymethyl)pyrimidine + 5'-Deoxyadenosine + L-Methionine + Formate + CO (R03472, EC 4.1.99.17). Catalysed by phosphomethylpyrimidine synthase: thiC (T8CH_0608).
(7) 4-Amino-2-methyl-5-(phosphooxymethyl)pyrimidine => 4-Amino-5-hydroxymethyl-2-methylpyrimidine diphosphate. Reaction R04509 (thiD), as in step 3 of module M00899.
(8) 4-Amino-5-hydroxymethyl-2-methylpyrimidine diphosphate + 2-(2-Carboxy-4-methylthiazol-5-yl)ethyl phosphate => Thiamin monophosphate. 4-Amino-5-hydroxymethyl-2-methylpyrimidine diphosphate + 2-(2-Carboxy-4-methylthiazol-5-yl)ethyl phosphate <=> Thiamin monophosphate + Diphosphate + CO2 (R10712, EC 2.5.1.3). Catalysed by thiamine-phosphate pyrophosphorylase: thiE, T8CH_0607.
(9) Thiamin monophosphate => Thiamin diphosphate. Reaction R00617. No gene is listed for this step.

Further reactions
- Thiamin monophosphate => Thiamine. Thiamin monophosphate + H2O <=> Thiamine + Orthophosphate (R02135, EC 3.1.3.1, 3.1.3.100). Catalysed by alkaline phosphatase: T8CH_2728; ribosome biogenesis GTPase / thiamine phosphate phosphatase: rsgA (T8CH_1043).
- Thiamine => Thiamin diphosphate. ATP + Thiamine <=> AMP + Thiamin diphosphate (R00619, EC 2.7.6.2). Catalysed by thiamine pyrophosphokinase: T8CH_1045.
- Thiamin diphosphate => Thiamin monophosphate. Thiamin diphosphate + H2O <=> Thiamin monophosphate + Orthophosphate (R00615, EC 3.6.1.-). Catalysed by ribosome biogenesis GTPase / thiamine phosphate phosphatase: rsgA.
- Thiamin diphosphate => Thiamin triphosphate. Thiamin diphosphate + ADP <=> Thiamin triphosphate + AMP (R11319, EC 2.7.4.3). Catalysed by adenylate kinase: adk (T8CH_3351).
- Thiamine => 4-Amino-5-hydroxymethyl-2-methylpyrimidine + 5-(2-Hydroxyethyl)-4-methylthiazole. Thiamine + H2O <=> 4-Amino-5-hydroxymethyl-2-methylpyrimidine + 5-(2-Hydroxyethyl)-4-methylthiazole + H+ (R02133, EC 3.5.99.2). Catalysed by thiaminase (transcriptional activator TenA): T8CH_0530.
- 4-Amino-5-aminomethyl-2-methylpyrimidine => 4-Amino-5-hydroxymethyl-2-methylpyrimidine. 4-Amino-5-aminomethyl-2-methylpyrimidine + H2O <=> 4-Amino-5-hydroxymethyl-2-methylpyrimidine + Ammonia (R09993, EC 3.5.99.2). Catalysed by thiaminase (transcriptional activator TenA): T8CH_0530.
- D-Glyceraldehyde 3-phosphate + Pyruvate => 1-Deoxy-D-xylulose 5-phosphate. Pyruvate + D-Glyceraldehyde 3-phosphate <=> 1-Deoxy-D-xylulose 5-phosphate + CO2 (R05636, EC 2.2.1.7). Catalysed by 1-deoxy-D-xylulose-5-phosphate synthase: dxs (T8CH_1090).
- [Enzyme]-cysteine + L-Cysteine => [Enzyme]-S-sulfanylcysteine. [Enzyme]-cysteine + L-Cysteine <=> [Enzyme]-S-sulfanylcysteine + L-Alanine (R07460, EC 2.8.1.7). Catalysed by cysteine desulfurase: iscSB (T8CH_0677), iscSA (T8CH_1317), iscS (T8CH_1540).

Modules complete in this genome
- Thiamine salvage pathway, HMP/HET => TMP (M00899)
